Fatty acid biosynthesis - Planctomyces sp. SH-PL62
KEGG pathway plh00061
Organism: Planctomyces sp. SH-PL62 (Prokaryotes > Bacteria > Planctomycetota > Planctomyces)
Projected from a reference pathway through KEGG orthologs, so not all of it need apply to this organism.
Class: Metabolism > Lipid metabolism

## Fatty acid biosynthesis, elongation (module M00083, complete in this genome)
Step 1: Acetyl-[acyl-carrier protein] + Malonyl-[acyl-carrier protein] => Acetoacetyl-[acp]. Acetyl-[acyl-carrier protein] + Malonyl-[acyl-carrier protein] <=> Acetoacetyl-[acp] + CO2 + Acyl-carrier protein (R04355, EC 2.3.1.179). Catalysed by 3-oxoacyl-[acyl-carrier-protein] synthase II: fabF_1 (VT85_01765), fabF_2 (VT85_08400), fabF_3 (VT85_11140), fabF_4 (VT85_18675), fabF_5 (VT85_18680), fabF_6 (VT85_19360).
Step 2: Acetoacetyl-[acp] <=> (3R)-3-Hydroxybutanoyl-[acyl-carrier protein]. (3R)-3-Hydroxybutanoyl-[acyl-carrier protein] + NADP+ <=> Acetoacetyl-[acp] + NADPH + H+ (R04533, EC 1.1.1.100). Catalysed by 3-oxoacyl-[acyl-carrier protein] reductase: fabG_1 (VT85_01775), gdhI (VT85_12075), fabG_4 (VT85_16860), fabG_6 (VT85_25560), fabG_7 (VT85_26475).
Step 3: (3R)-3-Hydroxybutanoyl-[acyl-carrier protein] <=> But-2-enoyl-[acyl-carrier protein]. (3R)-3-Hydroxybutanoyl-[acyl-carrier protein] <=> But-2-enoyl-[acyl-carrier protein] + H2O (R04428, EC 4.2.1.59). Catalysed by 3-hydroxyacyl-[acyl-carrier-protein] dehydratase: fabZ_1 (VT85_18685), fabZ_2 (VT85_18695), fabZ_3 (VT85_19260); UDP-3-O-[3-hydroxymyristoyl] N-acetylglucosamine deacetylase / 3-hydroxyacyl-[acyl-carrier-protein] dehydratase: lpxC (VT85_20150).
Step 4: But-2-enoyl-[acyl-carrier protein] <=> Butyryl-[acp]. Butyryl-[acp] + NAD+ <=> But-2-enoyl-[acyl-carrier protein] + NADH + H+ (R04429, EC 1.3.1.9). Catalysed by enoyl-[acyl-carrier protein] reductase I: fabI (VT85_21880). Alternatively: Butyryl-[acp] + NADP+ <=> But-2-enoyl-[acyl-carrier protein] + NADPH + H+ (R04430, EC 1.3.1.10). Catalysed by enoyl-[acyl-carrier protein] reductase I: fabI.
Step 5: Butyryl-[acp] + Malonyl-[acyl-carrier protein] => 3-Oxohexanoyl-[acp]. Butyryl-[acp] + Malonyl-[acyl-carrier protein] <=> 3-Oxohexanoyl-[acp] + CO2 + Acyl-carrier protein (R04952, EC 2.3.1.179). Catalysed by 3-oxoacyl-[acyl-carrier-protein] synthase II: fabF_1, fabF_2, fabF_3, fabF_4, fabF_5, fabF_6.
Step 6: 3-Oxohexanoyl-[acp] <=> (3R)-3-Hydroxyhexanoyl-[acyl-carrier protein]. (3R)-3-Hydroxyhexanoyl-[acyl-carrier protein] + NADP+ <=> 3-Oxohexanoyl-[acp] + NADPH + H+ (R04953, EC 1.1.1.100). Catalysed by 3-oxoacyl-[acyl-carrier protein] reductase: fabG_1, gdhI, fabG_4, fabG_6, fabG_7.
Step 7: (3R)-3-Hydroxyhexanoyl-[acyl-carrier protein] <=> trans-Hex-2-enoyl-[acp]. (3R)-3-Hydroxyhexanoyl-[acyl-carrier protein] <=> trans-Hex-2-enoyl-[acp] + H2O (R04954, EC 4.2.1.59). Catalysed by 3-hydroxyacyl-[acyl-carrier-protein] dehydratase: fabZ_1, fabZ_2, fabZ_3; UDP-3-O-[3-hydroxymyristoyl] N-acetylglucosamine deacetylase / 3-hydroxyacyl-[acyl-carrier-protein] dehydratase: lpxC.
Step 8: trans-Hex-2-enoyl-[acp] <=> Hexanoyl-[acp]. Hexanoyl-[acp] + NAD+ <=> trans-Hex-2-enoyl-[acp] + NADH + H+ (R04955, EC 1.3.1.9). Catalysed by enoyl-[acyl-carrier protein] reductase I: fabI. Alternatively: Hexanoyl-[acp] + NADP+ <=> trans-Hex-2-enoyl-[acp] + NADPH + H+ (R04956, EC 1.3.1.10). Catalysed by enoyl-[acyl-carrier protein] reductase I: fabI.
Step 9: Hexanoyl-[acp] + Malonyl-[acyl-carrier protein] => 3-Oxooctanoyl-[acp]. Hexanoyl-[acp] + Malonyl-[acyl-carrier protein] <=> 3-Oxooctanoyl-[acp] + CO2 + Acyl-carrier protein (R04957, EC 2.3.1.179). Catalysed by 3-oxoacyl-[acyl-carrier-protein] synthase II: fabF_1, fabF_2, fabF_3, fabF_4, fabF_5, fabF_6.
Step 10: 3-Oxooctanoyl-[acp] <=> (3R)-3-Hydroxyoctanoyl-[acyl-carrier protein]. (3R)-3-Hydroxyoctanoyl-[acyl-carrier protein] + NADP+ <=> 3-Oxooctanoyl-[acp] + NADPH + H+ (R04536, EC 1.1.1.100). Catalysed by 3-oxoacyl-[acyl-carrier protein] reductase: fabG_1, gdhI, fabG_4, fabG_6, fabG_7.
Step 11: (3R)-3-Hydroxyoctanoyl-[acyl-carrier protein] <=> trans-Oct-2-enoyl-[acp]. (3R)-3-Hydroxyoctanoyl-[acyl-carrier protein] <=> trans-Oct-2-enoyl-[acp] + H2O (R04537, EC 4.2.1.59). Catalysed by 3-hydroxyacyl-[acyl-carrier-protein] dehydratase: fabZ_1, fabZ_2, fabZ_3; UDP-3-O-[3-hydroxymyristoyl] N-acetylglucosamine deacetylase / 3-hydroxyacyl-[acyl-carrier-protein] dehydratase: lpxC.
Step 12: trans-Oct-2-enoyl-[acp] <=> Octanoyl-[acp]. Octanoyl-[acp] + NAD+ <=> trans-Oct-2-enoyl-[acp] + NADH + H+ (R04958, EC 1.3.1.9). Catalysed by enoyl-[acyl-carrier protein] reductase I: fabI. Alternatively: Octanoyl-[acp] + NADP+ <=> trans-Oct-2-enoyl-[acp] + NADPH + H+ (R04959, EC 1.3.1.10). Catalysed by enoyl-[acyl-carrier protein] reductase I: fabI.
Step 13: Octanoyl-[acp] + Malonyl-[acyl-carrier protein] => 3-Oxodecanoyl-[acp]. Octanoyl-[acp] + Malonyl-[acyl-carrier protein] <=> 3-Oxodecanoyl-[acp] + CO2 + Acyl-carrier protein (R04960, EC 2.3.1.179). Catalysed by 3-oxoacyl-[acyl-carrier-protein] synthase II: fabF_1, fabF_2, fabF_3, fabF_4, fabF_5, fabF_6.
Step 14: 3-Oxodecanoyl-[acp] <=> (3R)-3-Hydroxydecanoyl-[acyl-carrier protein]. (3R)-3-Hydroxydecanoyl-[acyl-carrier protein] + NADP+ <=> 3-Oxodecanoyl-[acp] + NADPH (R04534, EC 1.1.1.100). Catalysed by 3-oxoacyl-[acyl-carrier protein] reductase: fabG_1, gdhI, fabG_4, fabG_6, fabG_7.
Step 15: (3R)-3-Hydroxydecanoyl-[acyl-carrier protein] <=> trans-Dec-2-enoyl-[acp]. (3R)-3-Hydroxydecanoyl-[acyl-carrier protein] <=> trans-Dec-2-enoyl-[acp] + H2O (R04535, EC 4.2.1.59). Catalysed by 3-hydroxyacyl-[acyl-carrier-protein] dehydratase: fabZ_1, fabZ_2, fabZ_3; UDP-3-O-[3-hydroxymyristoyl] N-acetylglucosamine deacetylase / 3-hydroxyacyl-[acyl-carrier-protein] dehydratase: lpxC.
Step 16: trans-Dec-2-enoyl-[acp] <=> Decanoyl-[acp]. Decanoyl-[acp] + NAD+ <=> trans-Dec-2-enoyl-[acp] + NADH + H+ (R04961, EC 1.3.1.9). Catalysed by enoyl-[acyl-carrier protein] reductase I: fabI. Alternatively: Decanoyl-[acp] + NADP+ <=> trans-Dec-2-enoyl-[acp] + NADPH + H+ (R04962, EC 1.3.1.10). Catalysed by enoyl-[acyl-carrier protein] reductase I: fabI.
Step 17: Decanoyl-[acp] + Malonyl-[acyl-carrier protein] => 3-Oxododecanoyl-[acp]. Decanoyl-[acp] + Malonyl-[acyl-carrier protein] <=> 3-Oxododecanoyl-[acp] + CO2 + Acyl-carrier protein (R04963, EC 2.3.1.179). Catalysed by 3-oxoacyl-[acyl-carrier-protein] synthase II: fabF_1, fabF_2, fabF_3, fabF_4, fabF_5, fabF_6.
Step 18: 3-Oxododecanoyl-[acp] <=> (3R)-3-Hydroxydodecanoyl-[acyl-carrier protein]. (3R)-3-Hydroxydodecanoyl-[acyl-carrier protein] + NADP+ <=> 3-Oxododecanoyl-[acp] + NADPH + H+ (R04964, EC 1.1.1.100). Catalysed by 3-oxoacyl-[acyl-carrier protein] reductase: fabG_1, gdhI, fabG_4, fabG_6, fabG_7.
Step 19: (3R)-3-Hydroxydodecanoyl-[acyl-carrier protein] <=> trans-Dodec-2-enoyl-[acp]. (3R)-3-Hydroxydodecanoyl-[acyl-carrier protein] <=> trans-Dodec-2-enoyl-[acp] + H2O (R04965, EC 4.2.1.59). Catalysed by 3-hydroxyacyl-[acyl-carrier-protein] dehydratase: fabZ_1, fabZ_2, fabZ_3; UDP-3-O-[3-hydroxymyristoyl] N-acetylglucosamine deacetylase / 3-hydroxyacyl-[acyl-carrier-protein] dehydratase: lpxC.
Step 20: trans-Dodec-2-enoyl-[acp] <=> Dodecanoyl-[acyl-carrier protein]. Dodecanoyl-[acyl-carrier protein] + NAD+ <=> trans-Dodec-2-enoyl-[acp] + NADH + H+ (R04724, EC 1.3.1.9). Catalysed by enoyl-[acyl-carrier protein] reductase I: fabI. Alternatively: Dodecanoyl-[acyl-carrier protein] + NADP+ <=> trans-Dodec-2-enoyl-[acp] + NADPH + H+ (R04725, EC 1.3.1.10). Catalysed by enoyl-[acyl-carrier protein] reductase I: fabI.
Step 21: Dodecanoyl-[acyl-carrier protein] + Malonyl-[acyl-carrier protein] => 3-Oxotetradecanoyl-[acp]. Dodecanoyl-[acyl-carrier protein] + Malonyl-[acyl-carrier protein] <=> 3-Oxotetradecanoyl-[acp] + CO2 + Acyl-carrier protein (R04726, EC 2.3.1.179). Catalysed by 3-oxoacyl-[acyl-carrier-protein] synthase II: fabF_1, fabF_2, fabF_3, fabF_4, fabF_5, fabF_6.
Step 22: 3-Oxotetradecanoyl-[acp] <=> (3R)-3-Hydroxytetradecanoyl-[acyl-carrier protein]. (3R)-3-Hydroxytetradecanoyl-[acyl-carrier protein] + NADP+ <=> 3-Oxotetradecanoyl-[acp] + NADPH + H+ (R04566, EC 1.1.1.100). Catalysed by 3-oxoacyl-[acyl-carrier protein] reductase: fabG_1, gdhI, fabG_4, fabG_6, fabG_7.
Step 23: (3R)-3-Hydroxytetradecanoyl-[acyl-carrier protein] <=> trans-Tetradec-2-enoyl-[acp]. (3R)-3-Hydroxytetradecanoyl-[acyl-carrier protein] <=> trans-Tetradec-2-enoyl-[acp] + H2O (R04568, EC 4.2.1.59). Catalysed by 3-hydroxyacyl-[acyl-carrier-protein] dehydratase: fabZ_1, fabZ_2, fabZ_3; UDP-3-O-[3-hydroxymyristoyl] N-acetylglucosamine deacetylase / 3-hydroxyacyl-[acyl-carrier-protein] dehydratase: lpxC.
Step 24: trans-Tetradec-2-enoyl-[acp] <=> Tetradecanoyl-[acp]. Tetradecanoyl-[acp] + NAD+ <=> trans-Tetradec-2-enoyl-[acp] + NADH + H+ (R04966, EC 1.3.1.9). Catalysed by enoyl-[acyl-carrier protein] reductase I: fabI. Alternatively: Tetradecanoyl-[acp] + NADP+ <=> trans-Tetradec-2-enoyl-[acp] + NADPH + H+ (R04967, EC 1.3.1.10). Catalysed by enoyl-[acyl-carrier protein] reductase I: fabI.
Step 25: Tetradecanoyl-[acp] + Malonyl-[acyl-carrier protein] => 3-Oxohexadecanoyl-[acp]. Tetradecanoyl-[acp] + Malonyl-[acyl-carrier protein] <=> 3-Oxohexadecanoyl-[acp] + CO2 + Acyl-carrier protein (R04968, EC 2.3.1.179). Catalysed by 3-oxoacyl-[acyl-carrier-protein] synthase II: fabF_1, fabF_2, fabF_3, fabF_4, fabF_5, fabF_6.
Step 26: 3-Oxohexadecanoyl-[acp] <=> (3R)-3-Hydroxypalmitoyl-[acyl-carrier protein]. (3R)-3-Hydroxypalmitoyl-[acyl-carrier protein] + NADP+ <=> 3-Oxohexadecanoyl-[acp] + NADPH + H+ (R04543, EC 1.1.1.100). Catalysed by 3-oxoacyl-[acyl-carrier protein] reductase: fabG_1, gdhI, fabG_4, fabG_6, fabG_7.
Step 27: (3R)-3-Hydroxypalmitoyl-[acyl-carrier protein] <=> trans-Hexadec-2-enoyl-[acp]. (3R)-3-Hydroxypalmitoyl-[acyl-carrier protein] <=> trans-Hexadec-2-enoyl-[acp] + H2O (R04544, EC 4.2.1.59). Catalysed by 3-hydroxyacyl-[acyl-carrier-protein] dehydratase: fabZ_1, fabZ_2, fabZ_3; UDP-3-O-[3-hydroxymyristoyl] N-acetylglucosamine deacetylase / 3-hydroxyacyl-[acyl-carrier-protein] dehydratase: lpxC.
Step 28: trans-Hexadec-2-enoyl-[acp] <=> Hexadecanoyl-[acp]. Hexadecanoyl-[acp] + NAD+ <=> trans-Hexadec-2-enoyl-[acp] + NADH + H+ (R04969, EC 1.3.1.9). Catalysed by enoyl-[acyl-carrier protein] reductase I: fabI. Alternatively: Hexadecanoyl-[acp] + NADP+ <=> trans-Hexadec-2-enoyl-[acp] + NADPH + H+ (R04970, EC 1.3.1.10). Catalysed by enoyl-[acyl-carrier protein] reductase I: fabI.

## Fatty acid biosynthesis, initiation (module M00082, partly present)
Step 1: Acetyl-CoA <=> Malonyl-CoA. ATP + Acetyl-CoA + HCO3- <=> ADP + Orthophosphate + Malonyl-CoA (R00742, EC 6.4.1.2). Catalysed by acetyl-CoA carboxylase, biotin carboxylase subunit: accC_1 (VT85_01860); acetyl-CoA carboxylase carboxyl transferase subunit alpha: accA (VT85_12710); acetyl-CoA carboxylase carboxyl transferase subunit beta: accD (VT85_15390).
Step 2: Malonyl-CoA => Malonyl-[acyl-carrier protein]. Malonyl-CoA + Acyl-carrier protein <=> CoA + Malonyl-[acyl-carrier protein] (R01626, EC 2.3.1.39). Catalysed by [acyl-carrier-protein] S-malonyltransferase: fabD (VT85_02685).
Step 3: From the substrate of step 1: Acetyl-CoA => Acetyl-[acyl-carrier protein]. Reaction R01624. No gene is listed for this step.
Step 4: Acetyl-[acyl-carrier protein] + Malonyl-[acyl-carrier protein] => Acetoacetyl-[acp]. Reaction R04355 (fabF_1, fabF_2, fabF_3, fabF_4, fabF_5, fabF_6), as in step 1 of module M00083.
* Alternative to steps 3-4: Acetyl-CoA + Malonyl-[acyl-carrier protein] => Acetoacetyl-[acp]. Acetyl-CoA + Malonyl-[acyl-carrier protein] <=> Acetoacetyl-[acp] + CoA + CO2 (R10707, EC 2.3.1.180). Catalysed by 3-oxoacyl-[acyl-carrier-protein] synthase III: fabH_1 (VT85_05920).

## Further reactions
* Acyl-[acyl-carrier protein] + Malonyl-[acyl-carrier protein] => 3-Oxoacyl-[acyl-carrier protein]. Acyl-[acyl-carrier protein] + Malonyl-[acyl-carrier protein] <=> 3-Oxoacyl-[acyl-carrier protein] + CO2 + Acyl-carrier protein (R02768, EC 2.3.1.179). Catalysed by 3-oxoacyl-[acyl-carrier-protein] synthase II: fabF_1, fabF_2, fabF_3, fabF_4, fabF_5, fabF_6.
* 3-Oxoacyl-[acyl-carrier protein] <=> (3R)-3-Hydroxyacyl-[acyl-carrier protein]. (3R)-3-Hydroxyacyl-[acyl-carrier protein] + NADP+ <=> 3-Oxoacyl-[acyl-carrier protein] + NADPH + H+ (R02767, EC 1.1.1.100). Catalysed by 3-oxoacyl-[acyl-carrier protein] reductase: fabG_1, gdhI, fabG_4, fabG_6, fabG_7.
* (3R)-3-Hydroxyacyl-[acyl-carrier protein] <=> trans-2,3-Dehydroacyl-[acyl-carrier protein]. (3R)-3-Hydroxyacyl-[acyl-carrier protein] <=> trans-2,3-Dehydroacyl-[acyl-carrier protein] + H2O (R10208, EC 4.2.1.59). Catalysed by 3-hydroxyacyl-[acyl-carrier-protein] dehydratase: fabZ_1, fabZ_2, fabZ_3; UDP-3-O-[3-hydroxymyristoyl] N-acetylglucosamine deacetylase / 3-hydroxyacyl-[acyl-carrier-protein] dehydratase: lpxC.
* trans-2,3-Dehydroacyl-[acyl-carrier protein] <=> Acyl-[acyl-carrier protein]. Acyl-[acyl-carrier protein] + NAD+ <=> trans-2,3-Dehydroacyl-[acyl-carrier protein] + NADH + H+ (R01403, EC 1.3.1.9). Catalysed by enoyl-[acyl-carrier protein] reductase I: fabI.
* trans-2,3-Dehydroacyl-[acyl-carrier protein] <=> Acyl-[acyl-carrier protein]. Acyl-[acyl-carrier protein] + NADP+ <=> trans-2,3-Dehydroacyl-[acyl-carrier protein] + NADPH + H+ (R01404, EC 1.3.1.10). Catalysed by enoyl-[acyl-carrier protein] reductase I: fabI.
* Hexadecanoyl-[acp] + Malonyl-[acyl-carrier protein] => 3-Oxostearoyl-[acp]. Hexadecanoyl-[acp] + Malonyl-[acyl-carrier protein] <=> 3-Oxostearoyl-[acp] + Acyl-carrier protein + CO2 (R07762, EC 2.3.1.179). Catalysed by 3-oxoacyl-[acyl-carrier-protein] synthase II: fabF_1, fabF_2, fabF_3, fabF_4, fabF_5, fabF_6.
* 3-Oxostearoyl-[acp] <=> (3R)-3-Hydroxyoctadecanoyl-[acyl-carrier protein]. 3-Oxostearoyl-[acp] + NADPH + H+ <=> (3R)-3-Hydroxyoctadecanoyl-[acyl-carrier protein] + NADP+ (R07763, EC 1.1.1.100). Catalysed by 3-oxoacyl-[acyl-carrier protein] reductase: fabG_1, gdhI, fabG_4, fabG_6, fabG_7.
* (3R)-3-Hydroxyoctadecanoyl-[acyl-carrier protein] <=> (2E)-Octadecenoyl-[acp]. (3R)-3-Hydroxyoctadecanoyl-[acyl-carrier protein] <=> (2E)-Octadecenoyl-[acp] + H2O (R07764, EC 2.3.1.-, 4.2.1.-). Catalysed by 3-hydroxyacyl-[acyl-carrier-protein] dehydratase: fabZ_1, fabZ_2, fabZ_3.
* (2E)-Octadecenoyl-[acp] <=> Octadecanoyl-[acyl-carrier protein]. (2E)-Octadecenoyl-[acp] + NADH + H+ <=> Octadecanoyl-[acyl-carrier protein] + NAD+ (R07765, EC 1.3.1.9). Catalysed by enoyl-[acyl-carrier protein] reductase I: fabI.
* Octadecanoyl-[acyl-carrier protein] => Oleoyl-[acyl-carrier protein]. Octadecanoyl-[acyl-carrier protein] + 2 Reduced ferredoxin + Oxygen + 2 H+ <=> Oleoyl-[acyl-carrier protein] + 2 Oxidized ferredoxin + 2 H2O (R03370, EC 1.14.19.2). Catalysed by acyl-[acyl-carrier protein] desaturase: desA1_1 (VT85_13645), desA1_2 (VT85_24455).
* Hexadecanoyl-[acp] => Hexadecenoyl-[acyl-carrier protein]. Hexadecanoyl-[acp] + 2 Reduced ferredoxin + Oxygen + 2 H+ <=> Hexadecenoyl-[acyl-carrier protein] + 2 Oxidized ferredoxin + 2 H2O (R08161, EC 1.14.19.2). Catalysed by acyl-[acyl-carrier protein] desaturase: desA1_1, desA1_2.

## Other genes on the map
* VT85_01395: hypothetical protein [K02078]
* acpP_1 (VT85_01770): Acyl carrier protein [K02078]
* VT85_15090: hypothetical protein [K02078]
* acpP_2 (VT85_18690): Acyl carrier protein [K02078]
* VT85_19345: acyl carrier protein [K02078]

## Modules complete in this genome
* Fatty acid biosynthesis, elongation (M00083)
